Clusters of the STRING functional association network
Organism: Nocardia seriolae
Each line gives the genes, then the name.

APA94565.1, APA94570.1, APA94572.1, APA94573.1, APA94574.1, APA94575.1, APA95533.1, APA95741.1, APA95742.1, APA95743.1, APA96343.1, APA96345.1, APA96346.1, APA96347.1, APA96360.1, APA97520.1, APA97767.1, APA97774.1, APA98311.1, APA98354.1, APA98528.1, APA98633.1, APA98891.1, APA98892.1, APA99139.1, APA99140.1, APA99708.1, APB00197.1 -> Mixed, incl. TerD domain, and F420H(2)-dependent quinone reductase
APA94565.1, APA94570.1, APA94572.1, APA94573.1, APA94574.1, APA94575.1, APA95533.1, APA95741.1, APA95742.1, APA95743.1, APA96360.1, APA97520.1, APA98528.1, APB00197.1 -> Mixed, incl. TerD domain, and TerB-like
APA94570.1, APA94572.1, APA94574.1, APA94575.1, APA95533.1, APA96360.1, APA97520.1 -> Mixed, incl. TerD domain, and TerB-like
APA98311.1, APA98354.1, APA98633.1, APA98891.1, APA98892.1, APA99708.1 -> F420H(2)-dependent quinone reductase, and FMN-binding split barrel
APA96361.1, APA96362.1, APA96363.1, APA96364.1, APA96365.1 -> Mixed, incl. Methyltransferase Ppm1/Ppm2/Tcmp, and TerD domain
APA94185.1, APA94339.1, APA94341.1, dpeP, APA94343.1, APA94344.1, APA94345.1, preP, APA94789.1, APA95079.1, APA95095.1, APA95096.1, APA95321.1, APA95671.1, APA95696.1, APA96221.1, APA96373.1, APA96374.1, APA96375.1, APA96376.1, APA96387.1, APA96474.1, APA96547.1, APA96766.1, APA96767.1, APA97365.1, APA97639.1, APA97695.1, APA97696.1, APA97698.1, APA97699.1, APA97706.1, APA97732.1, APA97847.1, APA97997.1, APA98152.1, APA98296.1, APA98347.1, APA99231.1, APA99580.1, APA99647.1, APA99648.1, APA99667.1, APA99796.1, APA99894.1, APA99932.1, APB00202.1, APB00203.1, APB00204.1, APB00274.1, APB00282.1, APB00748.1, APB01003.1, APB01248.1, APB01667.1, APB01754.1, APB01755.1, APB01756.1 -> Mixed, incl. HTH-type transcriptional regulator AraC-type, N-terminal, and MftR, C-terminal
APA94185.1, APA94789.1, APA95079.1, APA95095.1, APA95096.1, APA95321.1, APA95671.1, APA95696.1, APA96221.1, APA96373.1, APA96374.1, APA96375.1, APA96376.1, APA96387.1, APA96474.1, APA96547.1, APA96766.1, APA96767.1, APA97365.1, APA97639.1, APA97695.1, APA97696.1, APA97698.1, APA97699.1, APA97706.1, APA97732.1, APA97847.1, APA97997.1, APA98152.1, APA98296.1, APA98347.1, APA99231.1, APA99580.1, APA99647.1, APA99648.1, APA99667.1, APA99796.1, APA99894.1, APA99932.1, APB00202.1, APB00203.1, APB00204.1, APB00274.1, APB00282.1, APB00748.1, APB01003.1, APB01248.1, APB01667.1, APB01754.1, APB01755.1, APB01756.1 -> Mixed, incl. HTH-type transcriptional regulator AraC-type, N-terminal, and MftR, C-terminal
APA94185.1, APA94789.1, APA95079.1, APA95095.1, APA95096.1, APA95321.1, APA95671.1, APA95696.1, APA96221.1, APA96373.1, APA96374.1, APA96375.1, APA96376.1, APA96387.1, APA96474.1, APA96547.1, APA96766.1, APA96767.1, APA97365.1, APA97639.1, APA97732.1, APA97847.1, APA97997.1, APA98152.1, APA98296.1, APA98347.1, APA99231.1, APA99580.1, APA99647.1, APA99648.1, APA99667.1, APA99796.1, APA99894.1, APA99932.1, APB00202.1, APB00203.1, APB00204.1, APB00274.1, APB00282.1, APB00748.1, APB01003.1, APB01248.1, APB01667.1 -> Mixed, incl. HTH-type transcriptional regulator AraC-type, N-terminal, and MftR, C-terminal
APA94185.1, APA94789.1, APA95079.1, APA95095.1, APA95096.1, APA95321.1, APA95671.1, APA95696.1, APA96221.1, APA96387.1, APA96474.1, APA96547.1, APA96766.1, APA96767.1, APA97365.1, APA97639.1, APA97732.1, APA97847.1, APA97997.1, APA98152.1, APA98296.1, APA98347.1, APA99231.1, APA99580.1, APA99667.1, APA99796.1, APA99894.1, APA99932.1, APB00202.1, APB00203.1, APB00204.1, APB00274.1, APB00282.1, APB00748.1, APB01003.1, APB01248.1, APB01667.1 -> Mixed, incl. HTH-type transcriptional regulator AraC-type, N-terminal, and MftR, C-terminal
APA94185.1, APA94789.1, APA95079.1, APA95671.1, APA96387.1, APA97639.1, APA97847.1, APA98152.1, APA98296.1, APA99667.1, APA99796.1, APA99894.1, APB00274.1, APB00748.1, APB01003.1, APB01248.1, APB01667.1 -> Mixed, incl. MftR, C-terminal, and ArsR-like helix-turn-helix domain
APA94185.1, APA94789.1, APA95079.1, APA95671.1, APA96387.1, APA98152.1, APA98296.1, APA99894.1, APB00274.1, APB00748.1, APB01003.1, APB01248.1 -> Mostly uncharacterized, incl. DTXR-type HTH domain, and DNA binding domain with preference for A/T rich regions
APA94185.1, APA94789.1, APA96387.1, APA98296.1, APB00748.1, APB01248.1 -> Mixed, incl. DNA binding domain with preference for A/T rich regions, and LytR_cpsA_psr family
APA97027.1, APA97028.1, APA97029.1, APA97030.1, APA97031.1 -> Mixed, incl. Predicted metal-dependent hydrolase, and 2Fe-2S ferredoxin, iron-sulphur binding site
APA95321.1, APA95696.1, APA96221.1, APA96474.1, APA96547.1, APA96766.1, APA96767.1, APA97365.1, APA97732.1, APA98347.1, APA99231.1, APA99580.1, APA99932.1, APB00202.1, APB00203.1, APB00204.1, APB00282.1 -> HTH-type transcriptional regulator AraC-type, N-terminal
APA95321.1, APA96221.1, APA96474.1, APA96547.1, APA96766.1, APA96767.1, APA97365.1, APA97732.1, APA98347.1, APA99580.1, APB00202.1, APB00203.1 -> HTH-type transcriptional regulator AraC-type, N-terminal
APA95321.1, APA96221.1, APA96766.1, APA96767.1, APA97365.1, APA99580.1 -> HTH-type transcriptional regulator AraC-type, N-terminal
APA97695.1, APA97696.1, APA97698.1, APA97699.1, APA97706.1 -> Mixed, incl. Phosphoenolpyruvate phosphomutase, and LytR_cpsA_psr family
APA94341.1, dpeP, APA94343.1, APA94344.1, APA94345.1 -> Mixed, incl. Helix-turn-helix domain, and Oxidoreductase, N-terminal domain
APA99557.1, APA99558.1, APA99559.1, APA99560.1, APA99561.1, APA99562.1 -> Mixed, incl. Regulation of nuclease activity, and Domain of unknown function DUF4333
APA95566.1, APA95567.1, APA95862.1, APA95863.1, APA96128.1, APA96129.1, APA96130.1, APA96631.1, APA99672.1, APA99673.1, APA99674.1, APB00116.1, APB00117.1, APB00118.1, APB00426.1, APB00879.1 -> Mixed, incl. Tetracyclin repressor-like, C-terminal domain (WHG), and Acyl-coenzyme A thioesterase 13
APA95862.1, APA95863.1, APA96128.1, APA96631.1, APB00426.1, APB00879.1 -> Tetracyclin repressor-like, C-terminal domain (WHG), and Dihydrofolate reductase activity
fabG, APA94422.1, aldA, kduD, APA95045.1, APA95191.1, APA95192.1, badH, APA95390.1, APA95503.1, APA95626.1, APA95668.1, APA95695.1, APA95961.1, ydfG, idnO, butA, APA98027.1, APA98081.1, APA98342.1, APA98343.1, APA98441.1, rarS, APA99437.1, APA99481.1, APA99582.1, APA99590.1, APA99615.1, APA99664.1, APA99806.1, APB00071.1, APB00072.1, APB00275.1, APB00360.1, APB00492.1, APB00800.1, APB00863.1, APB00864.1, APB00866.1, APB00867.1, APB00868.1, APB00869.1, APB00870.1, APB01047.1, APB01097.1, APB01294.1, APB01741.1 -> Short-chain dehydrogenase/reductase SDR
APA99672.1, APA99673.1, APA99674.1, APB00116.1, APB00117.1, APB00118.1 -> Mixed, incl. Transcription regulator HTH-like, and Alpha/beta hydrolase fold-3
fabG, APA94422.1, aldA, kduD, APA95045.1, APA95191.1, APA95192.1, badH, APA95390.1, APA95503.1, APA95626.1, APA95668.1, APA95695.1, APA95961.1, ydfG, idnO, butA, APA98027.1, APA98081.1, APA98342.1, APA98343.1, APA98441.1, rarS, APA99437.1, APA99481.1, APA99582.1, APA99590.1, APA99615.1, APA99664.1, APA99806.1, APB00071.1, APB00072.1, APB00275.1, APB00360.1, APB00492.1, APB00800.1, APB01047.1, APB01097.1, APB01294.1, APB01741.1 -> Short-chain dehydrogenase/reductase SDR
bioH, APA94114.1, APA94115.1, APA94116.1, APA97151.1, APA97354.1, APA97648.1, APA97649.1, APA98294.1, APA99382.1, APA99383.1, APA99384.1, APA99385.1, APA99731.1, APA99732.1, APA99733.1, APB00514.1, glmE, APB01826.1 -> Mixed, incl. Antioxidant, and Response to hydrogen peroxide
APA97151.1, APA97354.1, APA97648.1, APA97649.1, APA98294.1, APA99731.1, APA99732.1, APA99733.1, APB00514.1, APB01826.1 -> Mixed, incl. Response to hydrogen peroxide, and Antioxidant
APA97151.1, APA97354.1, APA98294.1, APB00514.1, APB01826.1 -> Response to hydrogen peroxide, and Antioxidant
bioH, APA94114.1, APA94115.1, APA94116.1, glmE -> Mixed, incl. Pirin, and Gcn5-related N-acetyltransferase
APA95045.1, badH, APA95390.1, APA95503.1, APA95626.1, APA95668.1, APA95695.1, APA95961.1, ydfG, idnO, butA, APA98027.1, APA98081.1, APA98342.1, APA98343.1, APA98441.1, APA99437.1, APA99481.1, APA99582.1, APA99590.1, APA99615.1, APA99664.1, APA99806.1, APB00071.1, APB00072.1, APB00275.1, APB00360.1, APB00492.1, APB00800.1, APB01047.1, APB01097.1, APB01294.1, APB01741.1 -> Short-chain dehydrogenase/reductase SDR
APA94178.1, APA94179.1, APA94182.1, APA94183.1, APA94184.1, APA94428.1, APA94439.1, APA94595.1, APA94596.1, APA95018.1, APA95019.1, APA95020.1, APA95021.1, murE, APA95023.1, argA, APA96002.1, APA96355.1, APA96565.1, APA96566.1, APA96568.1, APA96646.1, APA96647.1, APA96648.1, APA97340.1, APA97341.1, APA97830.1, APA97831.1, APA97833.1, APA98564.1, APA98612.1, APA98945.1, APA99286.1, APA99694.1, APA99839.1, APA99883.1, APB00091.1, APB00309.1, APB00311.1, APB00487.1, APB00691.1, APB00858.1, APB00976.1, APB00977.1, APB00978.1, APB01090.1, APB01474.1, APB01636.1, APB01638.1, APB01639.1, APB01640.1, APB01641.1, APB01734.1, APB01823.1, APB01824.1 -> Mixed, incl. LysR substrate binding domain, and Amino acid transport
APA94178.1, APA94179.1, APA94182.1, APA94183.1, APA94184.1, APA94428.1, APA94595.1, APA94596.1, APA95018.1, APA95019.1, APA95020.1, APA95021.1, murE, APA95023.1, argA, APA96002.1, APA96355.1, APA96565.1, APA96566.1, APA96568.1, APA97340.1, APA97341.1, APA98564.1, APA98612.1, APA98945.1, APA99286.1, APA99694.1, APA99839.1, APA99883.1, APB00091.1, APB00309.1, APB00311.1, APB00487.1, APB00691.1, APB00858.1, APB01090.1, APB01474.1, APB01636.1, APB01638.1, APB01639.1, APB01640.1, APB01641.1, APB01734.1 -> Mixed, incl. Transcription regulator HTH, LysR, and EamA domain
APA95045.1, APA95390.1, APA95668.1, APA95695.1, APA95961.1, butA, APA98027.1, APA98081.1, APA98342.1, APA98343.1, APA98441.1, APA99437.1, APA99481.1, APA99582.1, APA99590.1, APA99615.1, APA99664.1, APB00071.1, APB00072.1, APB00360.1, APB00492.1, APB00800.1, APB01047.1, APB01097.1, APB01294.1 -> Short-chain dehydrogenase/reductase SDR
APA94428.1, APA94595.1, APA94596.1, APA95018.1, APA95019.1, APA95020.1, APA95021.1, murE, APA95023.1, argA, APA96002.1, APA96355.1, APA98564.1, APA98612.1, APA98945.1, APA99286.1, APA99694.1, APA99839.1, APA99883.1, APB00091.1, APB00309.1, APB00311.1, APB00487.1, APB00691.1, APB00858.1, APB01090.1, APB01474.1, APB01636.1, APB01638.1, APB01639.1, APB01640.1, APB01641.1, APB01734.1 -> Transcription regulator HTH, LysR, and Hypothetical methyltransferase
APA94428.1, APA94595.1, APA94596.1, argA, APA96002.1, APA96355.1, APA98564.1, APA98612.1, APA98945.1, APA99286.1, APA99694.1, APA99883.1, APB00091.1, APB00309.1, APB00311.1, APB00487.1, APB00691.1, APB00858.1, APB01090.1, APB01474.1, APB01636.1, APB01638.1, APB01639.1, APB01640.1, APB01641.1, APB01734.1 -> Transcription regulator HTH, LysR, and Hypothetical methyltransferase
APA94428.1, APA94595.1, APA94596.1, APA96355.1, APA98564.1, APA98612.1, APA98945.1, APA99286.1, APA99694.1, APA99883.1, APB00091.1, APB00309.1, APB00311.1, APB00487.1, APB00691.1, APB00858.1, APB01090.1, APB01474.1, APB01734.1 -> Transcription regulator HTH, LysR
APA96355.1, APA98564.1, APA98945.1, APA99286.1, APA99694.1, APA99883.1, APB00091.1, APB00309.1, APB00311.1, APB00487.1, APB00691.1, APB01090.1, APB01474.1, APB01734.1 -> Transcription regulator HTH, LysR
APA99694.1, APA99883.1, APB00091.1, APB00309.1, APB00691.1, APB01474.1 -> Transcription regulator HTH, LysR
APA95045.1, APA95390.1, APA95668.1, APA95695.1, APA95961.1, butA, APA98027.1, APA98342.1, APA98343.1, APA98441.1, APA99481.1, APA99582.1, APA99590.1, APA99615.1, APA99664.1, APB00071.1, APB00800.1, APB01047.1, APB01097.1 -> Short-chain dehydrogenase/reductase SDR
APA95045.1, APA95390.1, APA95961.1, butA, APA98027.1, APA98342.1, APA98343.1, APA99481.1, APA99615.1, APA99664.1, APB00071.1, APB00800.1 -> Enoyl-(Acyl carrier protein) reductase, and KR domain
APB01636.1, APB01638.1, APB01639.1, APB01640.1, APB01641.1 -> Mixed, incl. Fatty acid transmembrane transporter activity, and LysR substrate binding domain
